Threonine biosynthesis in Leptospirillum ferriphilum ML-04

Genome GCF_000299235.1 (Other_Bacteria); 2 of 3 orthologous groups present.

- ThrB, Homoserine kinase (COG0083; EC 2.7.1.39): LFML04_RS09590 (WP_014961673.1, 331 aa)
- ThrC, Threonine synthase (COG0498; EC 4.2.3.1): LFML04_RS04295 (WP_014960631.1, 426 aa), LFML04_RS06235 (WP_014961023.1, 353 aa)
Not found in this genome: SrkA (COG2334)
